Protein translocation > nucleus > nuclear pore complex (NPC) > nuclear basket > nucleoporin (NUA)
Chenopodium quinoa, MapMan bin assignment (MapMan store resource 546)

Identifier: 23.5.1.5.2
Parent bin: Protein translocation > nucleus > nuclear pore complex (NPC) > nuclear basket

Genes assigned to this bin (3):
- aur62012541-ra
- aur62014655-ra
- aur62044736-ra
